# Amino acid metabolism > biosynthesis > glutamate family > glutamate-derived amino acids > ornithine

Organism: Ananas comosus
Source: MapMan bin assignment (PLAZA 5.0)

Amino acid metabolism > biosynthesis > glutamate family > glutamate-derived amino acids > ornithine > N-acetylglutamate synthase (2):
- LOC109708755 (probable amino-acid acetyltransferase NAGS1, chloroplastic)
- LOC109716655 (probable amino-acid acetyltransferase NAGS1, chloroplastic)

Amino acid metabolism > biosynthesis > glutamate family > glutamate-derived amino acids > ornithine > N-acetylglutamate kinase (1):
Aco012831

Amino acid metabolism > biosynthesis > glutamate family > glutamate-derived amino acids > ornithine > N-acetylglutamate-5-phosphate reductase (2):
LOC109722501 LOC109712280

Amino acid metabolism > biosynthesis > glutamate family > glutamate-derived amino acids > ornithine > N2-acetylornithine aminotransferase (1):
LOC109724377

Amino acid metabolism > biosynthesis > glutamate family > glutamate-derived amino acids > ornithine > N2-acetylornithine:glutamate acetyltransferase (1):
Aco001478

Amino acid metabolism > biosynthesis > glutamate family > glutamate-derived amino acids > ornithine > N2-acetylornithine deacetylase (5):
- Aco018849
- Aco028297
- Aco028298
- Aco028299
- LOC109707302 (acetylornithine deacetylase-like)

Identifier: 4.1.1.1.1
Parent bin: Amino acid metabolism > biosynthesis > glutamate family > glutamate-derived amino acids
Child terms with annotated genes: Amino acid metabolism > biosynthesis > glutamate family > glutamate-derived amino acids > ornithine > N-acetylglutamate synthase (2); Amino acid metabolism > biosynthesis > glutamate family > glutamate-derived amino acids > ornithine > N-acetylglutamate kinase (1); Amino acid metabolism > biosynthesis > glutamate family > glutamate-derived amino acids > ornithine > N-acetylglutamate-5-phosphate reductase (2); Amino acid metabolism > biosynthesis > glutamate family > glutamate-derived amino acids > ornithine > N2-acetylornithine aminotransferase (1); Amino acid metabolism > biosynthesis > glutamate family > glutamate-derived amino acids > ornithine > N2-acetylornithine:glutamate acetyltransferase (1); Amino acid metabolism > biosynthesis > glutamate family > glutamate-derived amino acids > ornithine > N2-acetylornithine deacetylase (5)
